Protein glycosylation in Wallemia ichthyophaga EXF-994

Class: Protein modification. Proteins placed by automatic annotation (unreviewed entries).

Member: UDP-N-acetylglucosamine--dolichyl-phosphate N-acetylglucosaminephosphotransferase (EC 2.7.8.15). Genes: J056_002988 (R9ATX2)
  a di-trans,poly-cis-dolichyl phosphate + UDP-N-acetyl-alpha-D-glucosamine = an N-acetyl-alpha-D-glucosaminyl-diphospho-di-trans,poly-cis-dolichol + UMP [RHEA:13289]
Member: dolichyldiphosphatase (EC 3.6.1.43). Genes: J056_003835 (R9AHA5)
  a di-trans,poly-cis-dolichyl diphosphate + H2O = a di-trans,poly-cis-dolichyl phosphate + phosphate + H(+) [RHEA:14385]
Member: dolichyl-phosphate-mannose--protein mannosyltransferase (EC 2.4.1.109). Genes: J056_001266 (R9ACZ1), J056_004018 (R9AHW4)
  a di-trans,poly-cis-dolichyl beta-D-mannosyl phosphate + L-seryl-[protein] = 3-O-(alpha-D-mannosyl)-L-seryl-[protein] + a di-trans,poly-cis-dolichyl phosphate + H(+) [RHEA:17377]
  a di-trans,poly-cis-dolichyl beta-D-mannosyl phosphate + L-threonyl-[protein] = 3-O-(alpha-D-mannosyl)-L-threonyl-[protein] + a di-trans,poly-cis-dolichyl phosphate + H(+) [RHEA:53396]
Member: dolichyl-phosphate beta-D-mannosyltransferase (EC 2.4.1.83). Genes: J056_001126 (R9ADN1)
  a di-trans,poly-cis-dolichyl phosphate + GDP-alpha-D-mannose = a di-trans,poly-cis-dolichyl beta-D-mannosyl phosphate + GDP [RHEA:21184]
Member: dolichyl-diphosphooligosaccharide--protein glycotransferase (EC 2.4.99.18). Genes: J056_001823 (R9AHH3)
  a di-trans,poly-cis-dolichyl diphosphooligosaccharide + L-asparaginyl-[protein] = N(4)-(oligosaccharide-(1->4)-N-acetyl-beta-D-glucosaminyl-(1->4)-N-acetyl-beta-D-glucosaminyl)-L-asparaginyl-[protein] + a di-trans,poly-cis-dolichyl diphosphate + H(+) [RHEA:22980]
Member: GDP-Man:Man1GlcNAc2-PP-dolichol alpha-1,3-mannosyltransferase (EC 2.4.1.132); GDP-Man:Man2GlcNAc2-PP-dolichol alpha-1,6-mannosyltransferase (EC 2.4.1.257). Genes: J056_002368 (R9AAK6)
  a beta-D-Man-(1->4)-beta-D-GlcNAc-(1->4)-alpha-D-GlcNAc-diphospho-di-trans,poly-cis-dolichol + GDP-alpha-D-mannose = an alpha-D-Man-(1->3)-beta-D-Man-(1->4)-beta-D-GlcNAc-(1->4)-alpha-D-GlcNAc-diphospho-di-trans,poly-cis-dolichol + GDP + H(+) [RHEA:29515]
  an alpha-D-Man-(1->3)-beta-D-Man-(1->4)-beta-D-GlcNAc-(1->4)-alpha-D-GlcNAc-diphospho-di-trans,poly-cis-dolichol + GDP-alpha-D-mannose = an alpha-D-Man-(1->3)-[alpha-D-Man-(1->6)]-beta-D-Man-(1->4)-beta-D-GlcNAc-(1->4)-alpha-D-GlcNAc-diphospho-di-trans,poly-cis-dolichol + GDP + H(+) [RHEA:29519]
Member: GDP-Man:Man3GlcNAc2-PP-dolichol alpha-1,2-mannosyltransferase (EC 2.4.1.131). Genes: J056_000901 (R9ADW8)
  an alpha-D-Man-(1->3)-[alpha-D-Man-(1->6)]-beta-D-Man-(1->4)-beta-D-GlcNAc-(1->4)-alpha-D-GlcNAc-diphospho-di-trans,poly-cis-dolichol + 2 GDP-alpha-D-mannose = an alpha-D-Man-(1->2)-alpha-D-Man-(1->2)-alpha-D-Man-(1->3)-[alpha-D-Man-(1->6)]-beta-D-Man-(1->4)-beta-D-GlcNAc-(1->4)-alpha-D-GlcNAc-diphospho-di-trans,poly-cis-dolichol + 2 GDP + 2 H(+) [RHEA:29523]
Member: dolichyl-P-Man:Man5GlcNAc2-PP-dolichol alpha-1,3-mannosyltransferase (EC 2.4.1.258). Genes: J056_003193 (R9A916)
  an alpha-D-Man-(1->2)-alpha-D-Man-(1->2)-alpha-D-Man-(1->3)-[alpha-D-Man-(1->6)]-beta-D-Man-(1->4)-beta-D-GlcNAc-(1->4)-alpha-D-GlcNAc-diphospho-di-trans,poly-cis-dolichol + a di-trans,poly-cis-dolichyl beta-D-mannosyl phosphate = an alpha-D-Man-(1->2)-alpha-D-Man-(1->2)-alpha-D-Man-(1->3)-[alpha-D-Man-(1->3)-alpha-D-Man-(1->6)]-beta-D-Man-(1->4)-beta-D-GlcNAc-(1->4)-alpha-D-GlcNAc-diphospho-di-trans,poly-cis-dolichol + a di-trans,poly-cis-dolichyl phosphate + H(+) [RHEA:29527]
Member: dolichyl-P-Man:Man7GlcNAc2-PP-dolichol alpha-1,6-mannosyltransferase (EC 2.4.1.260). Genes: J056_001199 (R9ACZ5)
  an alpha-D-Man-(1->2)-alpha-D-Man-(1->2)-alpha-D-Man-(1->3)-[alpha-D-Man-(1->2)-alpha-D-Man-(1->3)-alpha-D-Man-(1->6)]-beta-D-Man-(1->4)-beta-D-GlcNAc-(1->4)-alpha-D-GlcNAc-diphospho-di-trans,poly-cis-dolichol + a di-trans,poly-cis-dolichyl beta-D-mannosyl phosphate = an alpha-D-Man-(1->2)-alpha-D-Man-(1->2)-alpha-D-Man-(1->3)-[alpha-D-Man-(1->2)-alpha-D-Man-(1->3)-[alpha-D-Man-(1->6)]-alpha-D-Man-(1->6)]-beta-D-Man-(1->4)-beta-D-GlcNAc-(1->4)-alpha-D-GlcNAc-diphospho-di-trans,poly-cis-dolichol + a di-trans,poly-cis-dolichyl phosphate + H(+) [RHEA:29535]
Member: ditrans,polycis-polyprenyl diphosphate synthase [(2E,6E)-farnesyl diphosphate specific] (EC 2.5.1.87). Genes: J056_002418 (R9AAQ7)
  n isopentenyl diphosphate + (2E,6E)-farnesyl diphosphate = a di-trans,poly-cis-polyprenyl diphosphate + n diphosphate [RHEA:53008]
Member: dolichyl-phosphate-mannose--protein mannosyltransferase (EC 2.4.1.109). Genes: J056_003929 (R9AHN2)
  a di-trans,poly-cis-dolichyl beta-D-mannosyl phosphate + L-threonyl-[protein] = 3-O-(alpha-D-mannosyl)-L-threonyl-[protein] + a di-trans,poly-cis-dolichyl phosphate + H(+) [RHEA:53396]
  a di-trans,poly-cis-dolichyl beta-D-mannosyl phosphate + L-seryl-[protein] = 3-O-(alpha-D-mannosyl)-L-seryl-[protein] + a di-trans,poly-cis-dolichyl phosphate + H(+) [RHEA:17377]
Other members. Genes: J056_001443 (R9ACK4), J056_003859 (R9AHF4), J056_003796 (R9AJ28), J056_004202 (R9AMU3), J056_004207 (R9AMU8), J056_003090 (R9AN84), J056_002148 (R9APT3)
